One subsystem of AGORA2 Dyadobacter beijingensis DSM 21582, a genome-scale metabolic model of Dyadobacter beijingensis DSM 21582, version 2.01: 16 reactions and 30 genes.

reaction | equation | compartment | EC | gene rule | PMID
2,5-dioxopentanoate:NADP+ 5-oxidoreductase | 2,5-Dioxopentanoate + H2O + NADP+ ⇌ 2-Oxoglutarate + 2 H+ + NADPH | cytosol | 1.2.1.3, 1.2.1.26 | g.29596.CDS.629 or g.29596.CDS.1329 | -
arabinose-5-phosphate isomerase | D-ribulose 5-phosphate(2-) ⇌ D-Arabinose 5-phosphate | cytosol | 5.3.1.13 | g.29596.CDS.4839 or g.29596.CDS.72 | -
ATP:D-arabinose 5-phosphotransferase | D-Arabinose + ATP ⇌ ADP + D-Arabinose 5-phosphate + H+ | cytosol | - | g.29596.CDS.3466 | -
altronate hydrolase | D-Altronate → 2-Dehydro-3-deoxy-D-gluconate + H2O | cytosol | 4.2.1.7 | g.29596.CDS.4481 | -
2-dehydro-3-deoxygluconokinase | 2-Dehydro-3-deoxy-D-gluconate + ATP → 2-Dehydro-3-deoxy-D-gluconate 6-phosphate + ADP + H+ | cytosol | 2.7.1.178, 2.7.1.45 | 1121482.3.peg.1610 | -
L-arabinose isomerase | L-arabinose ⇌ L-Ribulose | cytosol | 5.3.1.4 | g.29596.CDS.430 | -
D ribose aldose ketose isomerase | D-ribose ⇌ D-ribulose | cytosol | - | g.29596.CDS.279 or g.29596.CDS.123 | -
glucuronate isomerase (D-glucuronate) | D-glucuronate ⇌ D-Fructuronate | cytosol | 5.3.1.12 | g.29596.CDS.1679 or g.29596.CDS.3666 | -
Mannonate oxidoreductase | D-Mannonate + NAD+ ⇌ D-Fructuronate + H+ + NADH | cytosol | 1.1.1.57 | g.29596.CDS.3989 | -
glucuronate isomerase (D-galacturonate) | D-Galacturonate ⇌ D-Tagaturonate | cytosol | 5.3.1.12 | g.29596.CDS.1679 or g.29596.CDS.3666 | -
tagaturonate reductase | D-Altronate + NAD+ ⇌ H+ + NADH + D-Tagaturonate | cytosol | 1.1.1.58 | g.29596.CDS.1422 or g.29596.CDS.562 | -
D-mannonate hydrolyase | D-Mannonate → 2-Dehydro-3-deoxy-D-gluconate + H2O | cytosol | 4.2.1.8 | g.29596.CDS.1556 or g.29596.CDS.3523 or g.29596.CDS.3316 or g.29596.CDS.1824 or g.29596.CDS.5503 | -
L-ribulose-5-phosphate 3-epimerase | L-Ribulose 5-phosphate ⇌ L-Xylulose 5-phosphate | cytosol | 5.1.3.22, 5.-.-.- | 1121482.3.peg.2603 | -
L-ribulose-phosphate 4-epimerase | L-Ribulose 5-phosphate ⇌ D-xylulose 5-phosphate(2-) | cytosol | 5.1.3.4 | g.29596.CDS.860 or (g.29596.CDS.5378 or g.29596.CDS.4021 or g.29596.CDS.1153) | -
UDPglucoseNAD+ oxidoreductase | H2O + 2 NAD+ + UDPglucose ⇌ 3 H+ + 2 NADH + UDP-D-glucuronate | cytosol | 1.1.1.22 | g.29596.CDS.2169 or g.29596.CDS.4090 or g.29596.CDS.288 | -
xylose isomerase | aldehydo-D-xylose ⇌ D-xylulose | cytosol | 5.3.1.5 | g.29596.CDS.2759 or g.29596.CDS.3370 | -

Subsystem: Pentose and glucuronate interconversions